Pathway: Tyrosine metabolism - Methanoregula formicica
KEGG pathway mfo00350
Organism: Methanoregula formicica (Prokaryotes > Archaea > Methanobacteriota > Methanoregula)
Projected from a reference pathway through KEGG orthologs, so not all of it need apply to this organism.
Class: Metabolism > Amino acid metabolism

Reactions
* L-Tyrosine <=> 3-(4-Hydroxyphenyl)pyruvate. L-Tyrosine + 2-Oxoglutarate <=> 3-(4-Hydroxyphenyl)pyruvate + L-Glutamate (R00734, EC 2.6.1.1, 2.6.1.9). Catalysed by aspartate aminotransferase: Metfor_0112, Metfor_1448; histidinol-phosphate aminotransferase: Metfor_0704.
* L-Tyrosine => Tyramine. L-Tyrosine <=> Tyramine + CO2 (R00736, EC 4.1.1.25). Catalysed by tyrosine decarboxylase / aspartate 1-decarboxylase: Metfor_0587.
